# Cellular respiration > oxidative phosphorylation > cytochrome c > CCM cytochrome c maturation system (system I) > apocytochrome-heme assembly complex > component CcmH

Organism: Elaeis guineensis
Source: MapMan bin assignment (PLAZA 5.0)

Genes assigned to this bin (1):
- p5.00_sc00050_p0140

Identifier: 2.4.4.2.3.3
Parent bin: Cellular respiration > oxidative phosphorylation > cytochrome c > CCM cytochrome c maturation system (system I) > apocytochrome-heme assembly complex
